Lipid IV(A) biosynthesis in Paraglaciecola hydrolytica

Class: Glycolipid biosynthesis. Proteins placed by automatic annotation (unreviewed entries).

Sub-pathway: lipid IV(A) from (3R)-3-hydroxytetradecanoyl-[acyl-carrier-protein] and UDP-N-acetyl-alpha-D-glucosamine
Step 1 of 6: acyl-[acyl-carrier-protein]--UDP-N-acetylglucosamine O-acyltransferase (EC 2.3.1.129). Genes: lpxA (AX660_22625, A0A148KMF0)
  a (3R)-hydroxyacyl-[ACP] + UDP-N-acetyl-alpha-D-glucosamine = a UDP-3-O-[(3R)-3-hydroxyacyl]-N-acetyl-alpha-D-glucosamine + holo-[ACP] [RHEA:67812]
Step 2 of 6: UDP-3-O-acyl-N-acetylglucosamine deacetylase (EC 3.5.1.108). Genes: lpxC (AX660_00130, A0A136A6Q0)
  a UDP-3-O-[(3R)-3-hydroxyacyl]-N-acetyl-alpha-D-glucosamine + H2O = a UDP-3-O-[(3R)-3-hydroxyacyl]-alpha-D-glucosamine + acetate [RHEA:67816]
Step 4 of 6: UDP-2,3-diacylglucosamine diphosphatase (EC 3.6.1.54). Genes: lpxH (AX660_10530, A0A136A575)
  UDP-2-N,3-O-bis[(3R)-3-hydroxytetradecanoyl]-alpha-D-glucosamine + H2O = 2-N,3-O-bis[(3R)-3-hydroxytetradecanoyl]-alpha-D-glucosaminyl 1-phosphate + UMP + 2 H(+) [RHEA:25213]
Step 6 of 6: tetraacyldisaccharide 4'-kinase (EC 2.7.1.130). Genes: lpxK (AX660_12485, A0A136A1A3)
  a lipid A disaccharide + ATP = a lipid IVA + ADP + H(+) [RHEA:67840]
